FAD biosynthesis in Prochlorococcus marinus str. MIT 9303

Class: Cofactor biosynthesis. Proteins placed by automatic annotation (unreviewed entries).

Sub-pathway: FAD from FMN
Step 1 of 1: FAD synthase (EC 2.7.7.2); riboflavin kinase (EC 2.7.1.26). Genes: ribF (P9303_19371, A2CB19)
  FMN + ATP + H(+) = FAD + diphosphate [RHEA:17237]
  riboflavin + ATP = FMN + ADP + H(+) [RHEA:14357]
